Adenosylcobalamin biosynthesis in Thiobacillus denitrificans

Class: Cofactor biosynthesis. Proteins placed by automatic annotation (unreviewed entries).

Sub-pathway: cob(II)yrinate a,c-diamide from sirohydrochlorin (anaerobic route)
Step 10 of 10: cobyrinate a,c-diamide synthase (glutamine-hydrolyzing) (EC 6.3.5.11). Genes: cbiA (ABW22_07485, A0A106BQH1)
  cob(II)yrinate + 2 L-glutamine + 2 ATP + 2 H2O = cob(II)yrinate a,c diamide + 2 L-glutamate + 2 ADP + 2 phosphate + 2 H(+) [RHEA:26289]

Sub-pathway: adenosylcobalamin from cob(II)yrinate a,c-diamide
Step 2 of 7: corrinoid adenosyltransferase (EC 2.5.1.17). Genes: ABW22_09685 (A0A106BNC8)
  2 cob(II)yrinate a,c diamide + reduced [electron-transfer flavoprotein] + 2 ATP = 2 adenosylcob(III)yrinate a,c-diamide + 2 triphosphate + oxidized [electron-transfer flavoprotein] + 3 H(+) [RHEA:11528]
  2 cob(II)alamin + reduced [electron-transfer flavoprotein] + 2 ATP = 2 adenosylcob(III)alamin + 2 triphosphate + oxidized [electron-transfer flavoprotein] + 3 H(+) [RHEA:28671]
Step 5 of 7: adenosylcobinamide-phosphate guanylyltransferase (EC 2.7.7.62); adenosylcobinamide kinase (EC 2.7.1.156). Genes: ABW22_15240 (A0A119CTV7)
  adenosylcob(III)inamide phosphate + GTP + H(+) = adenosylcob(III)inamide-GDP + diphosphate [RHEA:22712]
  adenosylcob(III)inamide + GTP = adenosylcob(III)inamide phosphate + GDP + H(+) [RHEA:15765]
  adenosylcob(III)inamide + ATP = adenosylcob(III)inamide phosphate + ADP + H(+) [RHEA:15769]
Step 7 of 7: adenosylcobinamide-GDP ribazoletransferase (EC 2.7.8.26). Genes: cobS (ABW22_15255, A0A125BBL3)
  alpha-ribazole + adenosylcob(III)inamide-GDP = adenosylcob(III)alamin + GMP + H(+) [RHEA:16049]
  alpha-ribazole 5'-phosphate + adenosylcob(III)inamide-GDP = adenosylcob(III)alamin 5'-phosphate + GMP + H(+) [RHEA:23560]

Sub-pathway: precorrin-2 from uroporphyrinogen III
Step 1 of 1: uroporphyrinogen-III C-methyltransferase (EC 2.1.1.107); precorrin-2 dehydrogenase (EC 1.3.1.76); sirohydrochlorin ferrochelatase (EC 4.99.1.4). Genes: cysG (ABW22_07495, A0A106BR15)
  uroporphyrinogen III + 2 S-adenosyl-L-methionine = precorrin-2 + 2 S-adenosyl-L-homocysteine + H(+) [RHEA:32459]
  precorrin-2 + NAD(+) = sirohydrochlorin + NADH + 2 H(+) [RHEA:15613]
  siroheme + 2 H(+) = sirohydrochlorin + Fe(2+) [RHEA:24360]

Not placed at a step:
Member: threonine-phosphate decarboxylase (EC 4.1.1.81). Genes: ABW22_09670 (A0A106BNB5)
  O-phospho-L-threonine + H(+) = (R)-1-aminopropan-2-yl phosphate + CO2 [RHEA:11492]
Other members. Genes: cobQ (ABW22_15235, A0A106BIL8), cobD (ABW22_09675, A0A106BN94), cobD (ABW22_11695, A0A119CV59)
